Pentose phosphate pathway in Pantoea deleyi

Class: Carbohydrate degradation. Proteins placed by automatic annotation (unreviewed entries).

Sub-pathway: D-ribose 5-phosphate from D-ribulose 5-phosphate (non-oxidative stage)
Step 1 of 1: ribose-5-phosphate isomerase (EC 5.3.1.6). Genes: rpiA (FJW01_17615, A0A506PXF5)
  aldehydo-D-ribose 5-phosphate = D-ribulose 5-phosphate [RHEA:14657]

Sub-pathway: D-glyceraldehyde 3-phosphate and beta-D-fructose 6-phosphate from D-ribose 5-phosphate and D-xylulose 5-phosphate (non-oxidative stage)
Step 2 of 3: transaldolase (EC 2.2.1.2). Genes: tal (FJW01_08785, A0A506Q9Q6), tal (FJW01_07040, A0A506QB79)
  D-sedoheptulose 7-phosphate + D-glyceraldehyde 3-phosphate = D-erythrose 4-phosphate + beta-D-fructose 6-phosphate [RHEA:17053]

Sub-pathway: D-ribulose 5-phosphate from D-glucose 6-phosphate (oxidative stage)
Step 1 of 3: glucose-6-phosphate dehydrogenase (NADP(+)) (EC 1.1.1.49); glucose-6-phosphate dehydrogenase [NAD(P)(+)] (EC 1.1.1.363). Genes: zwf (FJW01_01305, A0A506QQE1)
  D-glucose 6-phosphate + NADP(+) = 6-phospho-D-glucono-1,5-lactone + NADPH + H(+) [RHEA:15841]
Step 2 of 3: 6-phosphogluconolactonase (EC 3.1.1.31). Genes: pgl (FJW01_12765, A0A506Q3P3)
  6-phospho-D-glucono-1,5-lactone + H2O = 6-phospho-D-gluconate + H(+) [RHEA:12556]
Step 3 of 3: phosphogluconate dehydrogenase (NADP(+)-dependent, decarboxylating) (EC 1.1.1.44). Genes: gndA (FJW01_00010, A0A506R1L9)
  6-phospho-D-gluconate + NADP(+) = D-ribulose 5-phosphate + CO2 + NADPH [RHEA:10116]
